Porphyrin metabolism - Brucepastera parasyntrophica
KEGG pathway bpaa00860
Organism: Brucepastera parasyntrophica (Prokaryotes > Bacteria > Spirochaetota > Brucepastera)
Projected from a reference pathway through KEGG orthologs, so not all of it need apply to this organism.
Class: Metabolism > Metabolism of cofactors and vitamins

[Reactions]
- L-Glutamate => L-Glutamyl-tRNA(Glu). tRNA(Glu) + L-Glutamate + ATP <=> L-Glutamyl-tRNA(Glu) + Diphosphate + AMP (R05578, EC 6.1.1.17). Catalysed by glutamyl-tRNA synthetase: gltX (K7I13_13375).
- Fe2+ => Fe3+. Oxygen + 4 Fe2+ + 4 H+ <=> 4 Fe3+ + 2 H2O (R00078, EC 1.16.3.1). Catalysed by bacterioferritin: bfr (K7I13_02655).
